Glycine, serine and threonine metabolism - Desulfomonile tiedjei
KEGG pathway dti00260
Organism: Desulfomonile tiedjei (Prokaryotes > Bacteria > Thermodesulfobacteriota > Desulfomonile)
Genes are placed on KEGG's reference pathway by orthology. The organism may not use every step.
Class: Metabolism > Amino acid metabolism

Serine is derived from 3-phospho-D-glycerate, an intermediate of glycolysis, and glycine is derived from serine. Threonine is an essential amino acid, which animals cannot synthesize. In bacteria and plants, threonine is derived from aspartate.

[Glycine cleavage system (module M00621, complete in this genome)]
(1) Glycine + Lipoylprotein <=> [Protein]-S8-aminomethyldihydrolipoyllysine + CO2 (R03425, EC 1.4.4.2). Catalysed by glycine cleavage system P protein (glycine dehydrogenase) subunit 1: Desti_1463; glycine cleavage system P protein (glycine dehydrogenase) subunit 2: Desti_1464.
(2) [Protein]-S8-aminomethyldihydrolipoyllysine + Tetrahydrofolate <=> Dihydrolipoylprotein + 5,10-Methylenetetrahydrofolate + Ammonia (R04125, EC 2.1.2.10). Catalysed by glycine cleavage system T protein (aminomethyltransferase): Desti_1461.
(3) Dihydrolipoylprotein => Lipoylprotein. Dihydrolipoylprotein + NAD+ <=> Lipoylprotein + NADH + H+ (R03815, EC 1.8.1.4). Catalysed by dihydrolipoyl dehydrogenase: Desti_0240, Desti_0755, Desti_1340.
(4) From the substrate of step 2: Glycine + Tetrahydrofolate => Ammonia + 5,10-Methylenetetrahydrofolate. Glycine + Tetrahydrofolate + NAD+ <=> 5,10-Methylenetetrahydrofolate + Ammonia + CO2 + NADH + H+ (R01221, EC 1.4.1.27). Catalysed by glycine cleavage system P protein (glycine dehydrogenase) subunit 1: Desti_1463; glycine cleavage system P protein (glycine dehydrogenase) subunit 2: Desti_1464; dihydrolipoyl dehydrogenase: Desti_0240, Desti_0755, Desti_1340; glycine cleavage system T protein (aminomethyltransferase): Desti_1461; glycine cleavage system H protein: Desti_0173, Desti_0746, Desti_1179, Desti_1462, Desti_2081.

[Threonine biosynthesis, aspartate => homoserine => threonine (module M00018, partly present)]
(1) L-Aspartate => 4-Phospho-L-aspartate. ATP + L-Aspartate <=> ADP + 4-Phospho-L-aspartate (R00480, EC 2.7.2.4). Catalysed by aspartate kinase: Desti_2997.
(2) 4-Phospho-L-aspartate => L-Aspartate 4-semialdehyde. L-Aspartate 4-semialdehyde + Orthophosphate + NADP+ <=> 4-Phospho-L-aspartate + NADPH + H+ (R02291, EC 1.2.1.11). Catalysed by aspartate-semialdehyde dehydrogenase: Desti_1763.
(3) L-Aspartate 4-semialdehyde <=> L-Homoserine. L-Homoserine + NAD+ <=> L-Aspartate 4-semialdehyde + NADH + H+ (R01773, EC 1.1.1.3). Catalysed by homoserine dehydrogenase: Desti_1693. Alternatively: L-Homoserine + NADP+ <=> L-Aspartate 4-semialdehyde + NADPH + H+ (R01775, EC 1.1.1.3). Catalysed by homoserine dehydrogenase: Desti_1693.
(4) L-Homoserine => O-Phospho-L-homoserine. Reaction R01771. No gene is listed for this step.
(5) O-Phospho-L-homoserine => L-Threonine. O-Phospho-L-homoserine + H2O <=> L-Threonine + Orthophosphate (R01466, EC 4.2.3.1). Catalysed by threonine synthase: Desti_1694.

[Serine biosynthesis, glycerate-3P => serine (module M00020, partly present)]
(1) 3-Phospho-D-glycerate <=> 3-Phosphonooxypyruvate. 3-Phospho-D-glycerate + NAD+ <=> 3-Phosphonooxypyruvate + NADH + H+ (R01513, EC 1.1.1.95). Catalysed by D-3-phosphoglycerate dehydrogenase / 2-oxoglutarate reductase: Desti_2382, Desti_3347.
(2) 3-Phosphonooxypyruvate <=> O-Phospho-L-serine. O-Phospho-L-serine + 2-Oxoglutarate <=> 3-Phosphonooxypyruvate + L-Glutamate (R04173, EC 2.6.1.52). Catalysed by phosphoserine aminotransferase: Desti_3348.
(3) O-Phospho-L-serine => L-Serine. Reaction R00582. No gene is listed for this step.

[Further reactions]
* Glycine <=> L-Serine. 5,10-Methylenetetrahydrofolate + Glycine + H2O <=> Tetrahydrofolate + L-Serine (R00945, EC 2.1.2.1). Catalysed by glycine hydroxymethyltransferase: Desti_1040.
* L-Serine => Pyruvate. L-Serine <=> Pyruvate + Ammonia (R00220, EC 4.3.1.17). Catalysed by L-serine dehydratase: Desti_3248.
* Glycine <=> L-2-Amino-3-oxobutanoic acid. Acetyl-CoA + Glycine <=> CoA + L-2-Amino-3-oxobutanoic acid (R00371, EC 2.3.1.29). Catalysed by glycine C-acetyltransferase: Desti_5304.
* Glycine <=> Glyoxylate. Glycine + 2-Oxoglutarate <=> Glyoxylate + L-Glutamate (R00372, EC 2.6.1.44). Catalysed by alanine-glyoxylate transaminase / serine-glyoxylate transaminase / serine-pyruvate transaminase: Desti_1316.
* Glycine => N,N-Dimethylglycine. 2 S-Adenosyl-L-methionine + Glycine <=> 2 S-Adenosyl-L-homocysteine + N,N-Dimethylglycine (R10060, EC 2.1.1.156). Catalysed by glycine/sarcosine N-methyltransferase: Desti_0623.
* L-Threonine => L-2-Amino-3-oxobutanoic acid. L-Threonine + NAD+ <=> L-2-Amino-3-oxobutanoic acid + NADH + H+ (R01465, EC 1.1.1.103). Catalysed by threonine 3-dehydrogenase: Desti_4248.
* L-Serine <=> Hydroxypyruvate. L-Serine + Pyruvate <=> Hydroxypyruvate + L-Alanine (R00585, EC 2.6.1.51). Catalysed by alanine-glyoxylate transaminase / serine-glyoxylate transaminase / serine-pyruvate transaminase: Desti_1316.
* L-Serine <=> Glycine. L-Serine + Glyoxylate <=> Hydroxypyruvate + Glycine (R00588, EC 2.6.1.45). Catalysed by alanine-glyoxylate transaminase / serine-glyoxylate transaminase / serine-pyruvate transaminase: Desti_1316.
* L-Serine => Phosphatidylserine. CDP-diacylglycerol + L-Serine <=> CMP + Phosphatidylserine (R01800, EC 2.7.8.8). Catalysed by CDP-diacylglycerol---serine O-phosphatidyltransferase: Desti_5633.
* L-Serine => L-Tryptophan. L-Serine + Indoleglycerol phosphate <=> L-Tryptophan + D-Glyceraldehyde 3-phosphate + H2O (R02722, EC 4.2.1.20). Catalysed by tryptophan synthase alpha chain: Desti_4117; tryptophan synthase beta chain: Desti_4116; tryptophan synthase beta chain: Desti_1266.
* D-Glycerate => 2-Phospho-D-glycerate. D-Glycerate + ATP <=> 2-Phospho-D-glycerate + ADP (R08572, EC 2.7.1.165). Catalysed by glycerate 2-kinase: Desti_5526.
* 2-Phospho-D-glycerate <=> 3-Phospho-D-glycerate (R01518, EC 5.4.2.12). Catalysed by 2,3-bisphosphoglycerate-independent phosphoglycerate mutase: Desti_1695, Desti_3108.

[Compounds on the reference map, across all species]
CO2; Ammonia; Pyruvate; Glycine; Glyoxylate; L-Aspartate; L-Serine; L-Tryptophan; L-Cysteine; Tetrahydrofolate; 2-Oxobutanoate; Choline; 5,10-Methylenetetrahydrofolate; Hydroxypyruvate; L-Threonine; 3-Phospho-D-glycerate; Sarcosine; D-Glycerate; L-Homoserine; Creatine; 5-Aminolevulinate; L-Aspartate 4-semialdehyde; Methylglyoxal; Betaine aldehyde; Guanidinoacetate; 2-Phospho-D-glycerate; Betaine; D-Serine; 1,3-Diaminopropane; O-Phospho-L-serine; N,N-Dimethylglycine; O-Phospho-L-homoserine; [Protein]-S8-aminomethyldihydrolipoyllysine; Aminoacetone; Lipoylprotein; L-Cystathionine; Phosphatidylserine; Dihydrolipoylprotein; 4-Phospho-L-aspartate; (R)-1-Aminopropan-2-ol; 3-Phosphonooxypyruvate; L-2,4-Diaminobutanoate; L-2-Amino-3-oxobutanoic acid; L-Allothreonine; Ectoine; N(gamma)-Acetyldiaminobutyrate; 5-Hydroxyectoine; N(alpha)-Acetyl-L-2,4-diaminobutyrate

[Modules complete in this genome]
* Glycine cleavage system (M00621)

[Related pathways]
* Glycolysis / Gluconeogenesis; Citrate cycle (TCA cycle); Purine metabolism; Alanine, aspartate and glutamate metabolism; Cysteine and methionine metabolism; Valine, leucine and isoleucine biosynthesis; Lysine biosynthesis; Arginine and proline metabolism; Cyanoamino acid metabolism; D-Amino acid metabolism; Glycerophospholipid metabolism; Pyruvate metabolism; Glyoxylate and dicarboxylate metabolism; Propanoate metabolism; Methane metabolism; Porphyrin metabolism; Sulfur metabolism
